Staphyloxanthin biosynthesis in Brumimicrobium glaciale

Class: Carotenoid biosynthesis. Proteins placed by automatic annotation (unreviewed entries).

Other members. Genes: ERX46_06275 (A0A4Q4KQ20)
